Gluconeogenesis in Hydnomerulius pinastri MD-312

Class: Carbohydrate biosynthesis. Proteins placed by automatic annotation (unreviewed entries).

Member: triose-phosphate isomerase (EC 5.3.1.1). Genes: HYDPIDRAFT_120199 (A0A0C9VK77), HYDPIDRAFT_120110 (A0A0C9VKF7)
  D-glyceraldehyde 3-phosphate = dihydroxyacetone phosphate [RHEA:18585]
Member: pyruvate carboxylase (EC 6.4.1.1). Genes: HYDPIDRAFT_176759 (A0A0C9W5K6)
  hydrogencarbonate + pyruvate + ATP = oxaloacetate + ADP + phosphate + H(+) [RHEA:20844]
